Organism: Kosakonia cowanii JCM 10956 = DSM 18146. Proteins placed by automatic annotation (unreviewed entries).

Member: glutathione gamma-glutamate hydrolase (EC 3.4.19.13); gamma-glutamyltransferase (EC 2.3.2.2). Genes: BWI95_09350 (A0A807LC02)
  glutathione + H2O = L-cysteinylglycine + L-glutamate [RHEA:28807]
  an N-terminal (5-L-glutamyl)-[peptide] + an alpha-amino acid = 5-L-glutamyl amino acid + an N-terminal L-alpha-aminoacyl-[peptide] [RHEA:23904]
  an S-substituted glutathione + H2O = an S-substituted L-cysteinylglycine + L-glutamate [RHEA:59468]

Pathway: glutathione metabolism (sulfur metabolism) in Kosakonia cowanii JCM 10956 = DSM 18146.
